Cell cycle organisation > DNA replication > preinitiation > DNA topoisomerase (TOP2)
Brassica oleracea, MapMan bin assignment (PLAZA 5.0)

Identifier: 13.2.1.6
Parent bin: Cell cycle organisation > DNA replication > preinitiation

Genes assigned to this bin (1):
- BolC1t01018H
